A KEGG organism pathway
Organism: Tessaracoccus aquimaris (Prokaryotes > Bacteria > Actinomycetota > Tessaracoccus)
The steps and any description are KEGG's general ones. This genome's genes are matched to them by orthology.

[Reaction sequence 1]
1. 3-Phospho-D-glycerate => 3-Phosphonooxypyruvate. 3-Phospho-D-glycerate + NAD+ <=> 3-Phosphonooxypyruvate + NADH + H+ (R01513, EC 1.1.1.95). Catalysed by D-3-phosphoglycerate dehydrogenase / 2-oxoglutarate reductase: BW730_06780.
2. 3-Phosphonooxypyruvate => O-Phospho-L-serine. O-Phospho-L-serine + 2-Oxoglutarate <=> 3-Phosphonooxypyruvate + L-Glutamate (R04173, EC 2.6.1.52). Catalysed by phosphoserine aminotransferase: BW730_11615.
3. O-Phospho-L-serine => L-Serine. O-Phospho-L-serine + H2O <=> L-Serine + Orthophosphate (R00582, EC 3.1.3.3). Catalysed by phosphoserine phosphatase: BW730_17495.

[Reaction sequence 2 (genes listed for only part of it)]
1. D-Ribulose 5-phosphate + Formaldehyde => D-arabino-Hex-3-ulose 6-phosphate. Reaction R05338. No gene is listed for this step.
2. D-arabino-Hex-3-ulose 6-phosphate => D-Fructose 6-phosphate. Reaction R05339. No gene is listed for this step.
3. D-Fructose 6-phosphate => D-Fructose 1,6-bisphosphate. ATP + D-Fructose 6-phosphate <=> ADP + D-Fructose 1,6-bisphosphate (R00756, EC 2.7.1.11). Catalysed by ATP-dependent phosphofructokinase / diphosphate-dependent phosphofructokinase: BW730_17190.
4. D-Fructose 1,6-bisphosphate <=> D-Glyceraldehyde 3-phosphate. D-Fructose 1,6-bisphosphate <=> Glycerone phosphate + D-Glyceraldehyde 3-phosphate (R01068, EC 4.1.2.13). Catalysed by fructose-bisphosphate aldolase, class II: BW730_16930.

[Further reactions]
  2-Phospho-D-glycerate <=> Phosphoenolpyruvate. 2-Phospho-D-glycerate <=> Phosphoenolpyruvate + H2O (R00658, EC 4.2.1.11). Catalysed by enolase 1/2/3: BW730_11205.
  Oxaloacetate => (S)-Malate. (S)-Malate + NAD+ <=> Oxaloacetate + NADH + H+ (R00342, EC 1.1.1.37). Catalysed by malate dehydrogenase: BW730_09745.
  Acetate <=> Acetyl phosphate. ATP + Acetate <=> ADP + Acetyl phosphate (R00315, EC 2.7.2.1). Catalysed by acetate kinase: BW730_15330.
  Acetyl phosphate <=> Acetyl-CoA. Acetyl-CoA + Orthophosphate <=> CoA + Acetyl phosphate (R00230, EC 2.3.1.8). Catalysed by phosphate acetyltransferase: BW730_08035, BW730_15335.
  Acetate <=> Acetyl-CoA. ATP + Acetate + CoA <=> AMP + Diphosphate + Acetyl-CoA (R00235, EC 6.2.1.1). Catalysed by acetyl-CoA synthetase: BW730_09555.
  (2R)-3-Sulfolactate => 3-Sulfopyruvate. (2R)-3-Sulfolactate + NAD+ <=> 3-Sulfopyruvate + NADH + H+ (R07136, EC 1.1.1.37). Catalysed by malate dehydrogenase: BW730_09745.
  2-Phospho-D-glycerate <=> 3-Phospho-D-glycerate (R01518, EC 5.4.2.11). Catalysed by 2,3-bisphosphoglycerate-dependent phosphoglycerate mutase: BW730_11870; 2,3-bisphosphoglycerate-dependent phosphoglycerate mutase: BW730_07270.

The pathway described above: Methane metabolism - Tessaracoccus aquimaris
KEGG pathway tes00680
Class: Metabolism > Energy metabolism

[Modules complete in this genome]
  Serine biosynthesis, glycerate-3P => serine (M00020)
